Organism: Paraglaciecola mesophila. Proteins placed by automatic annotation (unreviewed entries).

Sub-pathway: phosphatidylglycerol from CDP-diacylglycerol
Step 2 of 2: phosphatidylglycerophosphatase (EC 3.1.3.27). Genes: FX988_01386 (A0A857JIT0)
  a 1,2-diacyl-sn-glycero-3-phospho-(1'-sn-glycero-3'-phosphate) + H2O = a 1,2-diacyl-sn-glycero-3-phospho-(1'-sn-glycerol) + phosphate [RHEA:33751]

Pathway: phosphatidylglycerol biosynthesis (phospholipid metabolism) in Paraglaciecola mesophila.
